Exchange and demand reactions in unclassified Bacteroides (metagenomic species pangenome msp_0219)
Subsystem of Gut microbiome atlas model msp_0219, a genome-scale metabolic model of unclassified Bacteroides (metagenomic species pangenome msp_0219). It holds 143 reactions.

Boundary reactions, boundary, both ways: Cl-; Cu2+; Mg; Ca2+; H2O; H2; Fe2+; fe3; L-Alanine; L-Arginine; L-Asparagine; L-Aspartate; L-Cysteine; L-Glutamate; L-Glutamine; L-Histidine; L-Isoleucine; L-Leucine; L-Lysine; L-Methionine; L-Phenylalanine; L-Threonine; L-Tryptophan; L-Tyrosine; L-Valine; Glycine; L-Proline; Mn2+; Co2+; Folate; H+; Zn2+; L-Serine.

Boundary reactions, boundary, enters the system: Sulfate; Nitrite; Phosphate; D-Glucose; Adenosine; AMP; Deoxyadenosine; Deoxycytidine; D-Ribose; Heme; HYXN; Inosine; LACT; L-Arabinose; Maltose; Niacin; Pyridoxal; Riboflavin; Sucrose; Thyminose; Uracil; Uridine; D-Arabinose; PAN; D-Fructose; D-Mannose; L-Rhamnose; beta D-Galactose; Starch; Melibiose.

Boundary reactions, boundary, leaves the system: NH3; Biomass; Butyrate; D-Lactate; Ethanol; Formate; L-Lactate; Propionate; CO2; Acetate; Succinate; (S,S)-2,3-Butanediol; H2S; Acetaldehyde; Choline; Acetoacetate; Formaldehyde; Fumarate; indol; Isovaleric acid.

Boundary reactions, boundary, closed by default: O2; Amylotriose; BIOT; Cytidine; Cytosine; D-Alanine; Deoxyguanosine; Deoxyinosine; Deoxyuridine; D-Serine; GLUM; Glycerol; GSH; Guanine; Homocysteine; L-Inositol; Ornithine; PPi; XAN; 5'-Deoxyadenosine; BET; Calomide; Carnosine; Cbl; Citrate; Cys-Gly; Glycolaldehyde; Maltohexaose; Methanol; N-Acetyl-D-glucosamine; PM; Putrescine; Sorbitol; Spermidine; Taurine; Thiamin; TRHL; Oxidized glutathione; Adenine; Nicotinamide; 4-Hydroxybenzoate; D-Glutamate; N-Acetyl-D-mannosamine; Siroheme; Selenate; Menaquinone 7; 2-Demethylmenaquinone 8; Menaquinone 8; Ubiquinone-8; ABEE; Neu5Ac; Nicotinamide ribonucleotide; 1,2-Diacyl-sn-glycerol dioctadecanoyl; Cholesterol; L-Fucose; Arabinan; Amylose; Melitose; H2O2; Sulfite.